Staphylococcus aureus KUH180062

Carbohydrate-active enzymes of this genome, by CAZy family (locus or protein name [GenBank protein]).
Taxonomy ID: 1280
Lineage: cellular organisms; Bacteria; Bacillati; Bacillota; Bacilli; Caryophanales; Staphylococcaceae; Staphylococcus
Glycoside Hydrolases (GH) in 16 proteins; GlycosylTransferases (GT) in 22 proteins; Polysaccharide Lyases (PL) in 1 proteins; Carbohydrate Esterases (CE) in 2 proteins; Carbohydrate-Binding Modules (CBM) in 6 proteins

GH1
  KUH180062_2500 (BglA) [BBN39274.1]
  KUH180062_1709 (LacG) [BBN38485.1]
GH13
  KUH180062_0485 (MalA) [BBN37293.1]
  KUH180062_2694 (TreC) [BBN39467.1]
GH23
  KUH180062_2619 [BBN39393.1]
GH32
  KUH180062_2723 (ScrB) [BBN39493.1]
GH73
  KUH180062_2162 [BBN38938.1]
  KUH180062_0932 [BBN37739.1]
  KUH180062_1821 (LytA) [BBN38597.1]
  KUH180062_0226 [BBN37034.1]
  KUH180062_1069 (AtL) [BBN37876.1]
GH170
  KUH180062_2424 [BBN39198.1]
GHnc
  KUH180062_0013 [BBN36859.1]
  KUH180062_2086 (IsaA) [BBN38862.1]
  KUH180062_1613 (SceD) [BBN38398.1]
  KUH180062_0555 (Smc_1) [BBN37363.1]
GT2
  KUH180062_2080 [BBN38856.1]
  KUH180062_1402 (TagX) [BBN38205.1]
  KUH180062_1339 [BBN38142.1]
  KUH180062_2184 (IcaA) [BBN38960.1]
  KUH180062_2492 [BBN39266.1]
GT4
  KUH180062_2365 [BBN39139.1]
  KUH180062_2395 (Cap5L) [BBN39169.1]
  KUH180062_2392 [BBN39166.1]
  KUH180062_2260 [BBN39034.1]
  KUH180062_1476 [BBN38279.1]
  KUH180062_0597 [BBN37405.1]
  KUH180062_1477 [BBN38280.1]
  KUH180062_2166 [BBN38942.1]
GT8
  KUH180062_2165 [BBN38941.1]
GT26
  KUH180062_1406 (WecG) [BBN38209.1]
GT28
  KUH180062_0635 (MurG) [BBN37443.1]
  KUH180062_1104 (YpfP) [BBN37909.1]
GT51
  KUH180062_0605 (Pbp2) [BBN37413.1]
  KUH180062_0090 (SgtB) [BBN36936.1]
  KUH180062_0268 (MrcB) [BBN37076.1]
GT119
  KUH180062_1009 (FtsW) [BBN37816.1]
  KUH180062_1602 [BBN38387.1]
PL8
  KUH180062_1721 (HysA) [BBN38497.1]
CE4
  KUH180062_2186 (IcaB) [BBN38962.1]
CE9
  KUH180062_1342 (NagA) [BBN38145.1]
CBM50
  KUH180062_2347 [BBN39121.1]
  KUH180062_0576 (EbpS) [BBN37384.1]
  KUH180062_1289 [BBN38092.1]
  KUH180062_0806 (LytN) [BBN37614.1]
CBM50+CBM50
  KUH180062_1378 [BBN38181.1]
CBM50+CBM50+CBM50
  KUH180062_2683 [BBN39457.1]